Pathway: Acarbose and validamycin biosynthesis - Streptomyces violaceus
KEGG pathway sjn00525
Organism: Streptomyces violaceus (Prokaryotes > Bacteria > Actinomycetota > Streptomyces)
Derived from the reference map by orthology, which does not show that the pathway is active here.
Class: Metabolism > Biosynthesis of other secondary metabolites

## Reactions
* Acarbose => Acarbose 7IV-phosphate. ATP + Acarbose <=> ADP + Acarbose 7IV-phosphate (R11184, EC 2.7.1.187). Catalysed by acarbose 7IV-phosphotransferase: RI060_10250.
* D-Glucose 1-phosphate => dTDP-glucose. dTTP + D-Glucose 1-phosphate <=> Diphosphate + dTDP-glucose (R02328, EC 2.7.7.24). Catalysed by glucose-1-phosphate thymidylyltransferase: rfbA (RI060_18415), RI060_02405.
* dTDP-glucose => dTDP-4-oxo-6-deoxy-D-glucose. dTDP-glucose <=> dTDP-4-oxo-6-deoxy-D-glucose + H2O (R06513, EC 4.2.1.46). Catalysed by dTDP-glucose 4,6-dehydratase: rfbB (RI060_18250), RI060_41440, rfbB (RI060_02400).
